Pathway: Carbon fixation pathways in prokaryotes - Leptospira borgpetersenii L550
KEGG pathway lbl00720
Organism: Leptospira borgpetersenii L550 (Prokaryotes > Bacteria > Spirochaetota > Leptospira)
Projected from a reference pathway through KEGG orthologs, so not all of it need apply to this organism.
Class: Metabolism > Energy metabolism

[Reactions]
(R)-Methylmalonyl-CoA <=> Succinyl-CoA (R00833, EC 5.4.99.2). Catalysed by methylmalonyl-CoA mutase: LBL_4142, sbm (LBL_4143).
Succinate <=> Fumarate. Quinone + Succinate <=> Hydroquinone + Fumarate (R02164, EC 1.3.5.1). Catalysed by succinate dehydrogenase flavoprotein subunit: sdhA (LBL_1728); succinate dehydrogenase iron-sulfur subunit: sdhB (LBL_1729); succinate dehydrogenase cytochrome b subunit: LBL_1727.
Fumarate <=> (S)-Malate. (S)-Malate <=> Fumarate + H2O (R01082, EC 4.2.1.2). Catalysed by fumarate hydratase, class II: fumC (LBL_2930).
L-erythro-3-Methylmalyl-CoA => 2-Methylfumaryl-CoA. L-erythro-3-Methylmalyl-CoA <=> 2-Methylfumaryl-CoA + H2O (R05076, EC 4.2.1.148). Catalysed by 2-methylfumaryl-CoA hydratase: maoC (LBL_1859).
Acetoacetyl-CoA => Acetyl-CoA. 2 Acetyl-CoA <=> CoA + Acetoacetyl-CoA (R00238, EC 2.3.1.9). Catalysed by acetyl-CoA C-acetyltransferase: paaJ-5 (LBL_0162), paaJ-2 (LBL_2507), paaJ-1 (LBL_2528).
Oxaloacetate => (S)-Malate. (S)-Malate + NAD+ <=> Oxaloacetate + NADH + H+ (R00342, EC 1.1.1.37). Catalysed by malate dehydrogenase: mdh (LBL_1410).
Succinate => Succinyl-CoA. ATP + Succinate + CoA <=> ADP + Orthophosphate + Succinyl-CoA (R00405, EC 6.2.1.5). Catalysed by succinyl-CoA synthetase alpha subunit: sucD (LBL_0833); succinyl-CoA synthetase beta subunit: sucC (LBL_0834).
2-Oxoglutarate => Isocitrate. Isocitrate + NADP+ <=> 2-Oxoglutarate + CO2 + NADPH + H+ (R00267, EC 1.1.1.42). Catalysed by isocitrate dehydrogenase: leuB-2 (LBL_0271), icdA (LBL_2872).
Isocitrate => cis-Aconitate. Isocitrate <=> cis-Aconitate + H2O (R01900, EC 4.2.1.3). Catalysed by aconitate hydratase: acnA (LBL_4254).
cis-Aconitate => Citrate. Citrate <=> cis-Aconitate + H2O (R01325, EC 4.2.1.3). Catalysed by aconitate hydratase: acnA.
10-Formyltetrahydrofolate => 5,10-Methenyltetrahydrofolate. 5,10-Methenyltetrahydrofolate + H2O <=> 10-Formyltetrahydrofolate + H+ (R01655, EC 3.5.4.9). Catalysed by methylenetetrahydrofolate dehydrogenase (NADP+) / methenyltetrahydrofolate cyclohydrolase: folD (LBL_1870).
5,10-Methenyltetrahydrofolate => 5,10-Methylenetetrahydrofolate. 5,10-Methylenetetrahydrofolate + NADP+ <=> 5,10-Methenyltetrahydrofolate + NADPH (R01220, EC 1.5.1.5). Catalysed by methylenetetrahydrofolate dehydrogenase (NADP+) / methenyltetrahydrofolate cyclohydrolase: folD.
5,10-Methylenetetrahydrofolate => 5-Methyltetrahydrofolate. 5-Methyltetrahydrofolate + NAD+ <=> 5,10-Methylenetetrahydrofolate + NADH + H+ (R07168, EC 1.5.1.54). Catalysed by methylenetetrahydrofolate reductase (NADH): metF (LBL_4004).
Acetate => Acetyl-CoA. ATP + Acetate + CoA <=> AMP + Diphosphate + Acetyl-CoA (R00235, EC 6.2.1.1). Catalysed by acetyl-CoA synthetase: acsA (LBL_0125).
